A KEGG organism pathway
Organism: Candidatus Thiothrix putei (Prokaryotes > Bacteria > other Gammaproteobacteria > Thiothrix)
Derived from the reference map by orthology, which does not show that the pathway is active here.
Only part of this genome's gene assignments is listed here.

Reaction sequence 1:
1) Oxaloacetate + Acetyl-CoA <=> Citrate. Citrate + CoA <=> Acetyl-CoA + H2O + Oxaloacetate (R00351, EC 2.3.3.5). Catalysed by 2-methylcitrate synthase: prpC (QJT81_06455).
2) Citrate <=> Isocitrate. Citrate <=> cis-Aconitate + H2O (R01325, EC 4.2.1.3). Catalysed by aconitate hydratase 2 / 2-methylisocitrate dehydratase: acnB (QJT81_13265). Then: Isocitrate <=> cis-Aconitate + H2O (R01900, EC 4.2.1.3). Catalysed by aconitate hydratase 2 / 2-methylisocitrate dehydratase: acnB. Alternatively: Citrate <=> Isocitrate (R01324, EC 4.2.1.3). Catalysed by aconitate hydratase 2 / 2-methylisocitrate dehydratase: acnB.
3) Isocitrate => 2-Oxoglutarate. Isocitrate + NADP+ <=> Oxalosuccinate + NADPH + H+ (R01899, EC 1.1.1.42). Catalysed by isocitrate dehydrogenase: icd (QJT81_11265). Then: Oxalosuccinate <=> 2-Oxoglutarate + CO2 (R00268, EC 1.1.1.42). Catalysed by isocitrate dehydrogenase: icd. Alternatively: Isocitrate + NADP+ <=> 2-Oxoglutarate + CO2 + NADPH + H+ (R00267, EC 1.1.1.42). Catalysed by isocitrate dehydrogenase: icd.

Reaction sequence 2 (genes listed for only part of it):
1) 2-Oxoglutarate + Enzyme N6-(lipoyl)lysine => [Dihydrolipoyllysine-residue succinyltransferase] S-succinyldihydrolipoyllysine. Reaction R00621 then R03316 or R01700.
2) [Dihydrolipoyllysine-residue succinyltransferase] S-succinyldihydrolipoyllysine <=> Succinyl-CoA + Enzyme N6-(dihydrolipoyl)lysine. Succinyl-CoA + Enzyme N6-(dihydrolipoyl)lysine <=> CoA + [Dihydrolipoyllysine-residue succinyltransferase] S-succinyldihydrolipoyllysine (R02570, EC 2.3.1.61). Catalysed by 2-oxoglutarate dehydrogenase E2 component (dihydrolipoamide succinyltransferase): odhB (QJT81_13290).
3) Enzyme N6-(dihydrolipoyl)lysine <=> Enzyme N6-(lipoyl)lysine. Enzyme N6-(dihydrolipoyl)lysine + NAD+ <=> Enzyme N6-(lipoyl)lysine + NADH + H+ (R07618, EC 1.8.1.4). Catalysed by dihydrolipoyl dehydrogenase: lpdA (QJT81_13285), lpdA (QJT81_13600).
4) Succinyl-CoA <=> Succinate. ATP + Succinate + CoA <=> ADP + Orthophosphate + Succinyl-CoA (R00405, EC 6.2.1.5). Catalysed by succinyl-CoA synthetase alpha subunit: sucD (QJT81_13275); succinyl-CoA synthetase beta subunit: sucC (QJT81_13280).
5) Succinate <=> Fumarate. Quinone + Succinate <=> Hydroquinone + Fumarate (R02164, EC 1.3.5.1). Catalysed by succinate dehydrogenase flavoprotein subunit: sdhA (QJT81_08800); succinate dehydrogenase cytochrome b subunit: sdhC (QJT81_08810); succinate dehydrogenase membrane anchor subunit: sdhD (QJT81_08805).
6) Fumarate <=> (S)-Malate. Reaction R01082.
7) (S)-Malate => Oxaloacetate. (S)-Malate + Quinone <=> Oxaloacetate + Hydroquinone (R00361, EC 1.1.5.4). Catalysed by malate dehydrogenase (quinone): mqo (QJT81_10170).

Reaction sequence 3:
1) Pyruvate + Thiamin diphosphate => 2-(alpha-Hydroxyethyl)thiamine diphosphate. Pyruvate + Thiamin diphosphate <=> 2-(alpha-Hydroxyethyl)thiamine diphosphate + CO2 (R00014, EC 1.2.4.1). Catalysed by pyruvate dehydrogenase E1 component: aceE (QJT81_13610).
2) 2-(alpha-Hydroxyethyl)thiamine diphosphate + Enzyme N6-(lipoyl)lysine <=> [Dihydrolipoyllysine-residue acetyltransferase] S-acetyldihydrolipoyllysine + Thiamin diphosphate (R03270, EC 1.2.4.1). Catalysed by pyruvate dehydrogenase E1 component: aceE.
3) [Dihydrolipoyllysine-residue acetyltransferase] S-acetyldihydrolipoyllysine <=> Acetyl-CoA + Enzyme N6-(dihydrolipoyl)lysine. Acetyl-CoA + Enzyme N6-(dihydrolipoyl)lysine <=> CoA + [Dihydrolipoyllysine-residue acetyltransferase] S-acetyldihydrolipoyllysine (R02569, EC 2.3.1.12). Catalysed by pyruvate dehydrogenase E2 component (dihydrolipoyllysine-residue acetyltransferase): aceF (QJT81_13605).
- Alternative to steps 1-3: Pyruvate => Acetyl-CoA. Pyruvate + CoA + NAD+ <=> Acetyl-CoA + CO2 + NADH + H+ (R00209, EC 1.2.1.104). Catalysed by pyruvate dehydrogenase E1 component: aceE; dihydrolipoyl dehydrogenase: lpdA; pyruvate dehydrogenase E2 component (dihydrolipoyllysine-residue acetyltransferase): aceF. Alternatively: 2 Reduced ferredoxin + Acetyl-CoA + CO2 + 2 H+ <=> 2 Oxidized ferredoxin + Pyruvate + CoA (R01196, EC 1.2.7.1). Catalysed by pyruvate ferredoxin oxidoreductase beta subunit: QJT81_21355; pyruvate ferredoxin oxidoreductase gamma subunit: QJT81_21345.
4) Enzyme N6-(dihydrolipoyl)lysine <=> Enzyme N6-(lipoyl)lysine. Reaction R07618 (lpdA), as in step 3 of reaction sequence 2.

Further reactions:
- Oxaloacetate => Phosphoenolpyruvate. ATP + Oxaloacetate <=> ADP + Phosphoenolpyruvate + CO2 (R00341, EC 4.1.1.49). Catalysed by phosphoenolpyruvate carboxykinase (ATP): QJT81_15765.

Name of this pathway: Citrate cycle (TCA cycle) - Candidatus Thiothrix putei
KEGG pathway tput00020
Class: Metabolism > Carbohydrate metabolism

Modules complete in this genome:
- Citrate cycle, first carbon oxidation, oxaloacetate => 2-oxoglutarate (M00010)
- Citrate cycle, second carbon oxidation, 2-oxoglutarate => oxaloacetate (M00011)
- Gluconeogenesis, oxaloacetate => fructose-6P (M00003)
- Pyruvate oxidation, pyruvate => acetyl-CoA (M00307)
- Methylcitrate cycle (M00982)
